Organism: Actinacidiphila yanglinensis. Proteins placed by automatic annotation (unreviewed entries).

Member: apolipoprotein N-acyltransferase (EC 2.3.1.269). Genes: lnt (SAMN05216223_109207, A0A1H6CMH5), lnt (SAMN05216223_1359, A0A1H6EDH0)
  N-terminal S-1,2-diacyl-sn-glyceryl-L-cysteinyl-[lipoprotein] + a glycerophospholipid = N-acyl-S-1,2-diacyl-sn-glyceryl-L-cysteinyl-[lipoprotein] + a 2-acyl-sn-glycero-3-phospholipid + H(+) [RHEA:48228]

Pathway: lipoprotein biosynthesis (N-acyl transfer) (protein modification) in Actinacidiphila yanglinensis.
